One subsystem of KBase model GCF_000739065.1, a genome-scale metabolic model of Methanocaldococcus bathoardescens: 10 reactions.
The model file names no subsystems; reactions are grouped by the subsystem or pathway that their identifiers have in BiGG, VMH, KEGG or MetaCyc, so a group may be only a fragment of its pathway.

1. LPS heptose kinase I (LPS core synthesis)
   ATP + heptosyl-heptosyl-kdo2-lipidA => ADP + 4 H+ + phospho-heptosyl-heptosyl-kdo2-lipidA  (cytosol)

2. heptosyltransferase III (LPS core synthesis)
   ADP-L-glycero-D-manno-heptose + phospho-heptosyl-heptosyl-kdo2-lipidA => ADP + heptosyl-phospho-heptosyl-heptosyl-kdo2-lipidA  (cytosol)

3. LPS heptose kinase II (LPS core synthesis)
   ATP + heptosyl-phospho-heptosyl-heptosyl-kdo2-lipidA => ADP + H+ + phospho-heptosyl-phospho-heptosyl-heptosyl-kdo2-lipidA  (cytosol)

4. 3-deoxy-D-manno-octulosonic acid transferase III (LPS core biosynthesis)
   CMP-KDO + phospho-heptosyl-phospho-heptosyl-heptosyl-kdo2-lipidA => CMP + H+ + kdo-phospho-heptosyl-phospho-heptosyl-heptosyl-kdo2-lipidA  (cytosol)

5. rhamnosyltransferase I (LPS core biosynthesis)
   4 H+ + dTDP-rhamnose + kdo-phospho-heptosyl-phospho-heptosyl-heptosyl-kdo2-lipidA => dTDP + inner core oligosaccharide lipid A  (cytosol)

6. glucosyltransferase I (LPS core synthesis)
   UDP-glucose + inner core oligosaccharide lipid A => UDP + 4 H+ + glucosyl-inner core oligosaccharide lipid A  (cytosol)

7. galactosyltransferase I (LPS core synthesis)
   UDP-glucose + glucosyl-inner core oligosaccharide lipid A => UDP + galactosyl-glucosyl-inner core oligosaccharide lipid A  (cytosol)

8. glucosyltransferase II (LPS core synthesis)
   UDP-glucose + galactosyl-glucosyl-inner core oligosaccharide lipid A => UDP + glucosyl-galactosyl-glucosyl-inner core oligosaccharide lipid A  (cytosol)

9. glucosyltransferase III (LPS core synthesis)
   UDP-glucose + glucosyl-galactosyl-glucosyl-inner core oligosaccharide lipid A => UDP + glucosyl-glucosyl-galactosyl-glucosyl-inner core oligosaccharide lipid A  (cytosol)

10. heptosyltransferase IV (LPS core synthesis)
   ADP-L-glycero-D-manno-heptose + glucosyl-glucosyl-galactosyl-glucosyl-inner core oligosaccharide lipid A => ADP + core oligosaccharide lipid A  (cytosol)

Subsystem: Lipopolysaccharide Biosynthesis / Recycling